L-proline biosynthesis in Clostridium combesii

Class: Amino-acid biosynthesis. Proteins placed by automatic annotation (unreviewed entries).

Sub-pathway: L-proline from L-glutamate 5-semialdehyde
Step 1 of 1: pyrroline-5-carboxylate reductase (EC 1.5.1.2). Genes: proC (CS538_15915, A0A2G7H912)
  L-proline + NADP(+) = (S)-1-pyrroline-5-carboxylate + NADPH + 2 H(+) [RHEA:14109]
  L-proline + NAD(+) = (S)-1-pyrroline-5-carboxylate + NADH + 2 H(+) [RHEA:14105]
